Organism: Escherichia coli Nissle 1917
Source: ECOL316435-WGSCyc 22.0 (computationally predicted pathway/genome database)

Reactions in order:
1. L-glutamate + pyruvate => 2-oxoglutarate + L-alanine (EC 2.6.1.2)
   enzyme: Alanine transaminase, encoded by GNBM-287

Genes (1): GNBM-287

Pathway name: alanine biosynthesis II

Identifier: ALANINE-SYN2-PWY
Pathway class: L-alanine Biosynthesis
Part of: superpathway of alanine biosynthesis
Evidence: computational
